SMCO2
Organism: Homo sapiens
Evidence: text mining, prediction, high-throughput screens or automatic expansion of pathway diagrams; not curated as such by hand
Identifier: A6NFE2
Protein name: Single-pass membrane and coiled-coil domain-containing protein 2

Text-mined or predicted regulation:
- Transcription factors without a cited paper, each regulates transcription of SMCO2: CEBPA, CTCF, HNF4A, RUNX1, TAL1 [PAZAR, DoRothEA confidence D]; GATA2 [ENCODE-proximal, PAZAR, DoRothEA confidence D]; PROX1 [ReMap, DoRothEA confidence D]